Protein lipoylation via endogenous pathway in Clavibacter michiganensis

Class: Protein modification. Proteins placed by automatic annotation (unreviewed entries).

Sub-pathway: protein N(6)-(lipoyl)lysine from octanoyl-[acyl-carrier-protein]
Step 1 of 2: lipoyl(octanoyl) transferase (EC 2.3.1.181). Genes: lipB (BFL37_02785, A0A251YS01)
  octanoyl-[ACP] + L-lysyl-[protein] = N(6)-octanoyl-L-lysyl-[protein] + holo-[ACP] + H(+) [RHEA:17665]
Step 2 of 2: lipoyl synthase (EC 2.8.1.8). Genes: lipA (BFL37_02790, A0A251YS02)
  [[Fe-S] cluster scaffold protein carrying a second [4Fe-4S](2+) cluster] + N(6)-octanoyl-L-lysyl-[protein] + 2 oxidized [2Fe-2S]-[ferredoxin] + 2 S-adenosyl-L-methionine + 4 H(+) = [[Fe-S] cluster scaffold protein] + N(6)-[(R)-dihydrolipoyl]-L-lysyl-[protein] + 4 Fe(3+) + 2 hydrogen sulfide + 2 5'-deoxyadenosine + 2 L-methionine + 2 reduced [2Fe-2S]-[ferredoxin] [RHEA:16585]
